Terpenoid biosynthesis in Golovinomyces cichoracearum

Class: Secondary metabolite biosynthesis. Proteins placed by automatic annotation (unreviewed entries).

Member: 4-hydroxybenzoate polyprenyltransferase (EC 2.5.1.39). Genes: GcM3_191012 (A0A420HI35)
  an all-trans-polyprenyl diphosphate + 4-hydroxybenzoate = a 4-hydroxy-3-(all-trans-polyprenyl)benzoate + diphosphate [RHEA:44504]
